# Nutrient uptake > metal homeostasis > iron > regulation > IRT1-ubiquitin ligase (IDF1)

Organism: Dioscorea dumetorum
Source: MapMan bin assignment (PLAZA 5.0)

Genes assigned to this bin (2):
- DDU506G0360
- DDU845G0007

Identifier: 25.4.2.1.3
Parent bin: Nutrient uptake > metal homeostasis > iron > regulation
